One subsystem of Minicystis-rosea (paromita98/RECONSTRUCTION-OF-GENOME-SCALE-METABOLIC-MODEL), a genome-scale metabolic model of Minicystis rosea: 19 reactions and 3 genes.

1. ATP:2'-deoxy-5-hydroxymethylcytidine-5'-diphosphate phosphotransferase, EC 2.7.4.6
   ATP + 2'-Deoxy-5-hydroxymethylcytidine-5'-diphosphate ⇌ ADP + 2'-Deoxy-5-hydroxymethylcytidine-5'-triphosphate  (cytosol)
   KEGG R00139; MetaNetX MNXR106405

2. ATP:UDP phosphotransferase, EC 2.7.4.6
   ATP + UDP ⇌ ADP + UTP  (cytosol)
   KEGG R00156; MetaNetX MNXR101935

3. ATP:GDP phosphotransferase, EC 2.7.4.6
   ATP + GDP ⇌ ADP + GTP  (cytosol)
   KEGG R00330; MetaNetX MNXR96119

4. ATP:nucleoside-diphosphate phosphotransferase, EC 2.7.4.6
   ATP + NDP ⇌ ADP + NTP  (cytosol)
   KEGG R00331; MetaNetX MNXR106478

5. ATP:CDP phosphotransferase, EC 2.7.4.6
   ATP + CDP ⇌ ADP + CTP  (cytosol)
   KEGG R00570; MetaNetX MNXR101936

6. ATP:IDP phosphotransferase, EC 2.7.4.6
   ATP + IDP ⇌ ADP + ITP  (cytosol)
   KEGG R00722; MetaNetX MNXR101941

7. IMP:NAD+ oxidoreductase, EC 1.1.1.205, 1.2.1.14
   H2O + NAD + IMP ⇌ H+ + NADH + XMP  (cytosol)
   Genes: NZ_CP016211_1_11302042_11303469 or NZ_CP016211_1_3160228_3158840
   KEGG R01130; MetaNetX MNXR100830

8. Xanthosine-5'-phosphate:ammonia ligase (AMP-forming), EC 6.3.5.2, 6.3.4.1
   NH3 + ATP + XMP → 3 H+ + AMP + PPi + GMP  (cytosol)
   Genes: NZ_CP016211_1_3727472_3729010
   KEGG R01230; MetaNetX MNXR100383

9. ATP:GMP phosphotransferase, EC 2.7.4.8
   H+ + ATP + GMP ⇌ ADP + GDP  (cytosol)
   KEGG R00332; MetaNetX MNXR100144

10. Xanthosine-5'-phosphate:L-glutamine amido-ligase (AMP-forming), EC 6.3.5.2, 6.3.4.1
   H2O + ATP + L-Glutamine + XMP → 3 H+ + L-Glutamate + AMP + PPi + GMP  (cytosol)
   Genes: NZ_CP016211_1_3727472_3729010
   KEGG R01231; MetaNetX MNXR100384

11. ATP:dADP phosphotransferase, EC 2.7.4.6
   ATP + dADP ⇌ ADP + dATP  (cytosol)
   KEGG R01137; MetaNetX MNXR101940

12. ATP:(d)GMP phosphotransferase, EC 2.7.4.8
   H+ + ATP + dGMP ⇌ ADP + dGDP  (cytosol)
   KEGG R02090; MetaNetX MNXR97320

13. ATP:dGDP phosphotransferase, EC 2.7.4.6
   ATP + dGDP ⇌ ADP + dGTP  (cytosol)
   KEGG R01857; MetaNetX MNXR96118

14. ATP:dTDP phosphotransferase, EC 2.7.4.6
   ATP + dTDP ⇌ ADP + TTP  (cytosol)
   KEGG R02093; MetaNetX MNXR101937

15. ATP:dCDP phosphotransferase, EC 2.7.4.6
   ATP + dCDP ⇌ ADP + dCTP  (cytosol)
   KEGG R02326; MetaNetX MNXR101939

16. ATP:dUDP phosphotransferase, EC 2.7.4.6
   ATP + dUDP ⇌ ADP + dUTP  (cytosol)
   KEGG R02331; MetaNetX MNXR101938

17. ATP:dIDP phosphotransferase, EC 2.7.4.6
   ATP + dIDP ⇌ ADP + dITP  (cytosol)
   KEGG R03530; MetaNetX MNXR101934

18. 6-thioinosine 5'-monophosphate:NAD+ oxidoreductase, EC 1.1.1.205, 1.2.1.14
   H2O + NAD + 6-Thioinosine 5'-monophosphate ⇌ H+ + NADH + 6-Thioxanthine 5'-monophosphate  (cytosol)
   Genes: NZ_CP016211_1_11302042_11303469 or NZ_CP016211_1_3160228_3158840
   KEGG R08240; MetaNetX MNXR95106

19. 6-thioxanthine 5'-monophosphate:L-glutamine amido-ligase (AMP-forming), EC 6.3.5.2, 6.3.4.1
   H2O + ATP + L-Glutamine + 6-Thioxanthine 5'-monophosphate → 3 H+ + L-Glutamate + AMP + PPi + 6-Thioguanosine monophosphate  (cytosol)
   Genes: NZ_CP016211_1_3727472_3729010
   KEGG R08244; MetaNetX MNXR95107

Subsystem: guanosine ribonucleotides de novo biosynthesis